Pathway: Glycolysis / Gluconeogenesis - Xiphophorus maculatus (southern platyfish)
KEGG pathway xma00010
Organism: Xiphophorus maculatus (southern platyfish) (Eukaryotes > Animals > Fishes > other Teleostei)
Projected from a reference pathway through KEGG orthologs, so not all of it need apply to this organism.
Class: Metabolism > Carbohydrate metabolism

Glycolysis is the process of converting glucose into pyruvate and generating small amounts of ATP (energy) and NADH (reducing power). It is a central pathway that produces important precursor metabolites: six-carbon compounds of glucose-6P and fructose-6P and three-carbon compounds of glycerone-P, glyceraldehyde-3P, glycerate-3P, phosphoenolpyruvate, and pyruvate. Acetyl-CoA, another important precursor metabolite, is produced by oxidative decarboxylation of pyruvate. When the enzyme genes of this pathway are examined in completely sequenced genomes, the reaction steps of three-carbon compounds from glycerone-P to pyruvate form a conserved core module, which is found in almost all organisms and which sometimes contains operon structures in bacterial genomes. Gluconeogenesis is a synthesis pathway of glucose from noncarbohydrate precursors. It is essentially a reversal of glycolysis with minor variations of alternative paths.

[Glycolysis (Embden-Meyerhof pathway), glucose => pyruvate (module M00001, complete in this genome)]
Step 1: alpha-D-Glucose => alpha-D-Glucose 6-phosphate. ATP + alpha-D-Glucose <=> ADP + alpha-D-Glucose 6-phosphate (R01786, EC 2.7.1.1, 2.7.1.2). Catalysed by hexokinase: hk2 (102226750), 102228980, 102232392, 102222010, 102227832; glucokinase: gck (102229323). Alternatively: alpha-D-Glucose + ADP <=> alpha-D-Glucose 6-phosphate + AMP (R09085, EC 2.7.1.147). Catalysed by ADP-dependent glucokinase: adpgk2 (102232621), adpgk (102225042).
Step 2: alpha-D-Glucose 6-phosphate <=> D-Fructose 6-phosphate (R13199, EC 5.3.1.9). Catalysed by glucose-6-phosphate isomerase: gpib (102231298), gpia (102237407).
Step 3: D-Fructose 6-phosphate => D-Fructose 1,6-bisphosphate. ATP + D-Fructose 6-phosphate <=> ADP + D-Fructose 1,6-bisphosphate (R00756, EC 2.7.1.11). Catalysed by 6-phosphofructokinase 1: 102216735, 102220680, pfkmb (102231764), pfkma (102232711), pfkpa (102224342).
Step 4: D-Fructose 1,6-bisphosphate <=> Glycerone phosphate + D-Glyceraldehyde 3-phosphate (R01068, EC 4.1.2.13). Catalysed by fructose-bisphosphate aldolase, class I: aldob (102232942), aldoca (102236105), aldoab (102225230), aldocb (102227534).
Step 5: Glycerone phosphate <=> D-Glyceraldehyde 3-phosphate. D-Glyceraldehyde 3-phosphate <=> Glycerone phosphate (R01015, EC 5.3.1.1). Catalysed by triosephosphate isomerase (TIM): 102223990, tpi1b (102235551).
Step 6: D-Glyceraldehyde 3-phosphate <=> 3-Phospho-D-glyceroyl phosphate. D-Glyceraldehyde 3-phosphate + Orthophosphate + NAD+ <=> 3-Phospho-D-glyceroyl phosphate + NADH + H+ (R01061, EC 1.2.1.12). Catalysed by glyceraldehyde 3-phosphate dehydrogenase (phosphorylating): gapdh (102237772), 102222621; glyceraldehyde-3-phosphate dehydrogenase (phosphorylating), spermatogenic: gapdhs (102234000).
Step 7: 3-Phospho-D-glyceroyl phosphate <=> 3-Phospho-D-glycerate. ATP + 3-Phospho-D-glycerate <=> ADP + 3-Phospho-D-glyceroyl phosphate (R01512, EC 2.7.2.3). Catalysed by phosphoglycerate kinase: pgk1 (102238256).
Step 8: 3-Phospho-D-glycerate <=> 2-Phospho-D-glycerate. 2-Phospho-D-glycerate <=> 3-Phospho-D-glycerate (R01518, EC 5.4.2.11). Catalysed by 2,3-bisphosphoglycerate-dependent phosphoglycerate mutase: 102229411, pgam2 (102219400), 102227865; bisphosphoglycerate/phosphoglycerate mutase: bpgm (102233730).
Step 9: 2-Phospho-D-glycerate <=> Phosphoenolpyruvate. 2-Phospho-D-glycerate <=> Phosphoenolpyruvate + H2O (R00658, EC 4.2.1.11). Catalysed by enolase 1/2/3: eno2 (102223392), eno3 (102226549), eno1a (102225388), eno1b (102229255), eno2 (102235473); enolase 4: eno4 (102231910).
Step 10: Phosphoenolpyruvate => Pyruvate. ATP + Pyruvate <=> ADP + Phosphoenolpyruvate (R00200, EC 2.7.1.40). Catalysed by pyruvate kinase: pkmb (102219543), pklr (102232138), pkma (102225638).

[Gluconeogenesis, oxaloacetate => fructose-6P (module M00003, complete in this genome)]
Step 1: Oxaloacetate => Phosphoenolpyruvate. GTP + Oxaloacetate <=> GDP + Phosphoenolpyruvate + CO2 (R00431, EC 4.1.1.32). Catalysed by phosphoenolpyruvate carboxykinase (GTP): pck1 (102229513), pck2 (102237618). Alternatively: ITP + Oxaloacetate <=> IDP + Phosphoenolpyruvate + CO2 (R00726, EC 4.1.1.32). Catalysed by phosphoenolpyruvate carboxykinase (GTP): pck1, pck2.
Step 2: Phosphoenolpyruvate <=> 2-Phospho-D-glycerate. Reaction R00658 (eno2, eno3, eno1a, eno1b, eno4), as in step 9 of module M00001.
Step 3: 2-Phospho-D-glycerate <=> 3-Phospho-D-glycerate. Reaction R01518 (102229411, pgam2, 102227865, bpgm), as in step 8 of module M00001.
Step 4: 3-Phospho-D-glycerate <=> 3-Phospho-D-glyceroyl phosphate. Reaction R01512 (pgk1), as in step 7 of module M00001.
Step 5: 3-Phospho-D-glyceroyl phosphate <=> D-Glyceraldehyde 3-phosphate. Reaction R01061 (gapdh, 102222621, gapdhs), as in step 6 of module M00001.
Step 6: D-Glyceraldehyde 3-phosphate <=> Glycerone phosphate. Reaction R01015 (102223990, tpi1b), as in step 5 of module M00001.
Step 7: Glycerone phosphate + D-Glyceraldehyde 3-phosphate <=> D-Fructose 1,6-bisphosphate. Reaction R01068 (aldob, aldoca, aldoab, aldocb), as in step 4 of module M00001.
Step 8: D-Fructose 1,6-bisphosphate => D-Fructose 6-phosphate. D-Fructose 1,6-bisphosphate + H2O <=> D-Fructose 6-phosphate + Orthophosphate (R00762, EC 3.1.3.11). Catalysed by fructose-1,6-bisphosphatase I: fbp1a (102216440), fbp1b (102219418), fbp2 (102217629).

[Pyruvate oxidation, pyruvate => acetyl-CoA (module M00307, complete in this genome)]
Step 1: Pyruvate + Thiamin diphosphate => 2-(alpha-Hydroxyethyl)thiamine diphosphate. Pyruvate + Thiamin diphosphate <=> 2-(alpha-Hydroxyethyl)thiamine diphosphate + CO2 (R00014, EC 1.2.4.1). Catalysed by pyruvate dehydrogenase E1 component subunit alpha: pdha1a (102234273), pdha1b (102235438); pyruvate dehydrogenase E1 component subunit beta: pdhb (102235696).
Step 2: 2-(alpha-Hydroxyethyl)thiamine diphosphate + Enzyme N6-(lipoyl)lysine <=> [Dihydrolipoyllysine-residue acetyltransferase] S-acetyldihydrolipoyllysine + Thiamin diphosphate (R03270, EC 1.2.4.1). Catalysed by pyruvate dehydrogenase E1 component subunit alpha: pdha1a, pdha1b; pyruvate dehydrogenase E1 component subunit beta: pdhb.
Step 3: [Dihydrolipoyllysine-residue acetyltransferase] S-acetyldihydrolipoyllysine <=> Acetyl-CoA + Enzyme N6-(dihydrolipoyl)lysine. Acetyl-CoA + Enzyme N6-(dihydrolipoyl)lysine <=> CoA + [Dihydrolipoyllysine-residue acetyltransferase] S-acetyldihydrolipoyllysine (R02569, EC 2.3.1.12). Catalysed by pyruvate dehydrogenase E2 component (dihydrolipoyllysine-residue acetyltransferase): dlat (102229688).
Alternative to steps 1-3: Pyruvate => Acetyl-CoA. Pyruvate + CoA + NAD+ <=> Acetyl-CoA + CO2 + NADH + H+ (R00209, EC 1.2.1.104). Catalysed by pyruvate dehydrogenase E1 component subunit alpha: pdha1a, pdha1b; pyruvate dehydrogenase E1 component subunit beta: pdhb; dihydrolipoyl dehydrogenase: dldh (102216539); pyruvate dehydrogenase E2 component (dihydrolipoyllysine-residue acetyltransferase): dlat.
Step 4: Enzyme N6-(dihydrolipoyl)lysine <=> Enzyme N6-(lipoyl)lysine. Enzyme N6-(dihydrolipoyl)lysine + NAD+ <=> Enzyme N6-(lipoyl)lysine + NADH + H+ (R07618, EC 1.8.1.4). Catalysed by dihydrolipoyl dehydrogenase: dldh.

[Further reactions]
alpha-D-Glucose <=> beta-D-Glucose (R01602, EC 5.1.3.3). Catalysed by aldose 1-epimerase: galm (102228487).
beta-D-Glucose => beta-D-Glucose 6-phosphate. ATP + beta-D-Glucose <=> ADP + beta-D-Glucose 6-phosphate (R01600, EC 2.7.1.1, 2.7.1.2). Catalysed by hexokinase: hk2, 102228980, 102232392, 102222010, 102227832; glucokinase: gck.
beta-D-Glucose <=> beta-D-Glucose 6-phosphate. beta-D-Glucose + ADP <=> beta-D-Glucose 6-phosphate + AMP (R09086, EC 2.7.1.147). Catalysed by ADP-dependent glucokinase: adpgk2, adpgk.
alpha-D-Glucose 6-phosphate => alpha-D-Glucose. alpha-D-Glucose 6-phosphate + H2O <=> alpha-D-Glucose + Orthophosphate (R01788, EC 3.1.3.9). Catalysed by glucose-6-phosphatase: g6pc3 (102231471), g6pc1a.2 (102235529), g6pc1a.1 (102235779), g6pc2 (102218625).
alpha-D-Glucose 6-phosphate <=> beta-D-Glucose 6-phosphate (R02739, EC 5.3.1.9). Catalysed by glucose-6-phosphate isomerase: gpib, gpia.
alpha-D-Glucose 6-phosphate <=> beta-D-Fructose 6-phosphate (R02740, EC 5.3.1.9). Catalysed by glucose-6-phosphate isomerase: gpib, gpia.
3-Phospho-D-glyceroyl phosphate <=> 2,3-Bisphospho-D-glycerate (R01662, EC 5.4.2.4). Catalysed by bisphosphoglycerate/phosphoglycerate mutase: bpgm.
2,3-Bisphospho-D-glycerate <=> 3-Phospho-D-glycerate. 2,3-Bisphospho-D-glycerate + Protein histidine <=> 3-Phospho-D-glycerate + Protein N(tau)-phospho-L-histidine (R01516, EC 5.4.2.11). Catalysed by bisphosphoglycerate/phosphoglycerate mutase: bpgm.
2,3-Bisphospho-D-glycerate => 2-Phospho-D-glycerate. 2,3-Bisphospho-D-glycerate + H2O <=> 2-Phospho-D-glycerate + Orthophosphate (R09532, EC 3.1.3.80). Catalysed by multiple inositol-polyphosphate phosphatase / 2,3-bisphosphoglycerate 3-phosphatase: 102232727, 102232990, minpp1b (102236183).
Acetate => Acetyl-CoA. ATP + Acetate + CoA <=> AMP + Diphosphate + Acetyl-CoA (R00235, EC 6.2.1.1). Catalysed by acetyl-CoA synthetase: acss1 (102218182), acss2 (102224320), acss2l (102226141).
Acetaldehyde <=> Acetate. Acetaldehyde + NAD+ + H2O <=> Acetate + NADH + H+ (R00710, EC 1.2.1.3). Catalysed by aldehyde dehydrogenase (NAD+): aldh16a1 (102238394), 102234291, aldh3a2b (102216705), aldh2 (102228682), 102234033; aldehyde dehydrogenase family 9 member A1: aldh9a1b (102221886), aldh9a1a.1 (102234230); aldehyde dehydrogenase family 7 member A1: aldh7a1 (102233064).
Acetaldehyde <=> Acetate. Acetaldehyde + NADP+ + H2O <=> Acetate + NADPH + H+ (R00711, EC 1.2.1.5). Catalysed by aldehyde dehydrogenase (NAD(P)+): aldh3b4 (102230203), aldh3b1 (102225391).
(S)-Lactate <=> Pyruvate. (S)-Lactate + NAD+ <=> Pyruvate + NADH + H+ (R00703, EC 1.1.1.27). Catalysed by L-lactate dehydrogenase: 102217686, ldha (102217794), ldhb (102231484).
Ethanol <=> Acetaldehyde. Ethanol + NADP+ <=> Acetaldehyde + NADPH + H+ (R00746, EC 1.1.1.2). Catalysed by alcohol dehydrogenase (NADP+): akr1a1b (102236025), akr1a1a (102234019).
Ethanol <=> Acetaldehyde. Ethanol + NAD+ <=> Acetaldehyde + NADH + H+ (R00754, EC 1.1.1.1). Catalysed by S-(hydroxymethyl)glutathione dehydrogenase / alcohol dehydrogenase: 102236323, 102236832, 102231979, 102231723, 102231461.
D-Glucose 1-phosphate <=> alpha-D-Glucose 6-phosphate (R00959, EC 5.4.2.2). Catalysed by phosphoglucomutase: pgm1 (102225281), 102226091; phosphoglucomutase / phosphopentomutase: pgm2 (102218458).

[Compounds on the reference map, across all species]
Pyruvate; Acetyl-CoA; D-Glucose; Acetate; Oxaloacetate; Thiamin diphosphate; Phosphoenolpyruvate; Acetaldehyde; D-Fructose 6-phosphate; D-Glucose 1-phosphate; Glycerone phosphate; D-Glyceraldehyde 3-phosphate; (S)-Lactate; 3-Phospho-D-glycerate; beta-D-Glucose; 3-Phospho-D-glyceroyl phosphate; alpha-D-Glucose; D-Fructose 1,6-bisphosphate; Ethanol; 2-Phospho-D-glycerate; alpha-D-Glucose 6-phosphate; 2,3-Bisphospho-D-glycerate; beta-D-Glucose 6-phosphate; Salicin; 2-(alpha-Hydroxyethyl)thiamine diphosphate; Arbutin; Arbutin 6-phosphate; Salicin 6-phosphate; Enzyme N6-(lipoyl)lysine; Enzyme N6-(dihydrolipoyl)lysine; [Dihydrolipoyllysine-residue acetyltransferase] S-acetyldihydrolipoyllysine

[Modules complete in this genome]
Glycolysis, core module involving three-carbon compounds (M00002)
Gluconeogenesis, oxaloacetate => fructose-6P (M00003)
Glycolysis (Embden-Meyerhof pathway), glucose => pyruvate (M00001)
Pyruvate oxidation, pyruvate => acetyl-CoA (M00307)

[Related pathways]
Citrate cycle (TCA cycle); Pentose phosphate pathway; Starch and sucrose metabolism; Pyruvate metabolism; Propanoate metabolism
